Organism: Cucumis sativus L.
Source: MapMan bin assignment (PLAZA 5.0)

Genes assigned to this bin (1):
- CsaV3_1G006630

MapMan bin: RNA processing > RNA 3'-end processing > mRNA polyadenylation > Cleavage Stimulatory Factor (CstF) complex > component ESP1
Identifier: 16.3.1.3.4
Parent bin: RNA processing > RNA 3'-end processing > mRNA polyadenylation > Cleavage Stimulatory Factor (CstF) complex
